A KEGG organism pathway
Organism: Ursus americanus (American black bear) (Eukaryotes > Animals > Mammals > Carnivora)
The steps and any description are KEGG's general ones. This genome's genes are matched to them by orthology.

Reactions
* OPC8-CoA => trans-2-Enoyl-OPC8-CoA. OPC8-CoA + FAD <=> trans-2-Enoyl-OPC8-CoA + FADH2 (R07888, EC 1.3.3.6). Catalysed by acyl-CoA oxidase: ACOX3 (123779190), ACOX1 (123802961).
* 3-Oxo-OPC8-CoA => OPC6-CoA. OPC6-CoA + Acetyl-CoA <=> CoA + 3-Oxo-OPC8-CoA (R07891, EC 2.3.1.16). Catalysed by acetyl-CoA acyltransferase 1: ACAA1 (123792838).
* OPC6-CoA => trans-2-Enoyl-OPC6-CoA. OPC6-CoA + FAD <=> trans-2-Enoyl-OPC6-CoA + FADH2 (R07892, EC 1.3.3.6). Catalysed by acyl-CoA oxidase: ACOX3, ACOX1.
* 3-Oxo-OPC6-CoA => OPC4-CoA. OPC4-CoA + Acetyl-CoA <=> CoA + 3-Oxo-OPC6-CoA (R07895, EC 2.3.1.16). Catalysed by acetyl-CoA acyltransferase 1: ACAA1.
* OPC4-CoA => trans-2-Enoyl-OPC4-CoA. OPC4-CoA + FAD <=> trans-2-Enoyl-OPC4-CoA + FADH2 (R07896, EC 1.3.3.6). Catalysed by acyl-CoA oxidase: ACOX3, ACOX1.
* 3-Oxo-OPC4-CoA => (+)-7-Isojasmonic acid CoA. (+)-7-Isojasmonic acid CoA + Acetyl-CoA <=> CoA + 3-Oxo-OPC4-CoA (R07899, EC 2.3.1.16). Catalysed by acetyl-CoA acyltransferase 1: ACAA1.
* (9Z,12Z,15Z)-Octadecatrienoic acid => Stearidonic acid. (9Z,12Z,15Z)-Octadecatrienoic acid + Reduced acceptor + Oxygen <=> Stearidonic acid + Acceptor + 2 H2O (R07861, EC 1.14.19.-). Catalysed by acyl-CoA 6-desaturase (Delta-6 desaturase): FADS2 (123785126).
* Phosphatidylcholine => (9Z,12Z,15Z)-Octadecatrienoic acid. Phosphatidylcholine + H2O <=> 1-Acyl-sn-glycero-3-phosphocholine + (9Z,12Z,15Z)-Octadecatrienoic acid (R07859, EC 3.1.1.4). Catalysed by secretory phospholipase A2: LOC123778614 (123778614), LOC123782157 (123782157), PLA2G2E (123782231), PLA2G2C (123782289), PLA2G2F (123782446), LOC123782466 (123782466), PLA2G12B (123782976), PLA2G3 (123788182), PLA2G1B (123788312), PLA2G12A (123793367); phospholipase B1, membrane-associated: PLB1 (123799722); cytosolic phospholipase A2: PLA2G4E (123775802), PLA2G4D (123776483), PLA2G4A (123801377), PLA2G4B (123803827), PLA2G4F (123803837); calcium-independent phospholipase A2: PLA2G6 (123780588); HRAS-like suppressor 3: PLAAT3 (123778415), 123778488.
* Phosphatidylcholine => (9Z,12Z,15Z)-Octadecatrienoic acid. Phosphatidylcholine + H2O <=> 2-Acyl-sn-glycero-3-phosphocholine + (9Z,12Z,15Z)-Octadecatrienoic acid (R07860, EC 3.1.1.32). Catalysed by HRAS-like suppressor 3: PLAAT3, 123778488.

The pathway described above: alpha-Linolenic acid metabolism - Ursus americanus (American black bear)
KEGG pathway uar00592
Class: Metabolism > Lipid metabolism
